Organism: Duganella radicis. Proteins placed by automatic annotation (unreviewed entries).

Sub-pathway: L-cysteine from L-serine
Step 2 of 2: cysteine synthase (EC 2.5.1.47). Genes: cysK (GM676_07480, A0A6L6PEF5), cysM (GM676_29855, A0A6L6PSE3)
  O-acetyl-L-serine + hydrogen sulfide = L-cysteine + acetate [RHEA:14829]

Pathway: L-cysteine biosynthesis (amino-acid biosynthesis) in Duganella radicis.
